Organism: Quercus lobata
Source: MapMan bin assignment (PLAZA 5.0)

Genes assigned to this bin (1):
- HCF101 (ATP binding protein)

MapMan bin: Coenzyme metabolism > iron-sulfur cluster assembly machinery > plastidial SUF system > transfer phase > scaffold protein (HCF101)
Identifier: 7.11.1.2.3
Parent bin: Coenzyme metabolism > iron-sulfur cluster assembly machinery > plastidial SUF system > transfer phase
